# Chromatin organisation > nucleosome remodeling > SWI/SNF chromatin remodeling complexes > core modules > component SWI3

Organism: Eucalyptus grandis
Source: MapMan bin assignment (PLAZA 5.0)

Genes assigned to this bin (4):
- Eucgr.K03476
- LOC104448964 (SWI/SNF complex subunit SWI3B)
- LOC104450524 (SWI/SNF complex subunit SWI3C)
- LOC104418828 (SWI/SNF complex subunit SWI3D)

Identifier: 12.4.1.1.2
Parent bin: Chromatin organisation > nucleosome remodeling > SWI/SNF chromatin remodeling complexes > core modules
